Organism: Thermoflavimicrobium daqui. Proteins placed by automatic annotation (unreviewed entries).

Sub-pathway: GMP from XMP (L-Gln route)
Step 1 of 1: GMP synthase (glutamine-hydrolyzing) (EC 6.3.5.2). Genes: guaA (DL897_14470, A0A364K1W4)
  XMP + L-glutamine + ATP + H2O = GMP + L-glutamate + AMP + diphosphate + 2 H(+) [RHEA:11680]

Pathway: GMP biosynthesis (purine metabolism) in Thermoflavimicrobium daqui.
